XMP biosynthesis via de novo pathway in Marinobacter orientalis

Class: Purine metabolism. Proteins placed by automatic annotation (unreviewed entries).

Sub-pathway: XMP from IMP
Step 1 of 1: IMP dehydrogenase (EC 1.1.1.205). Genes: guaB (HIU99_09880, A0A7Y0WSG4)
  IMP + NAD(+) + H2O = XMP + NADH + H(+) [RHEA:11708]
